Solute transport > carrier-mediated transport > BART superfamily > BASS family
Durio zibethinus, MapMan bin assignment (PLAZA 5.0)

Identifier: 24.2.5.1
Parent bin: Solute transport > carrier-mediated transport > BART superfamily
Child terms with annotated genes: Solute transport > carrier-mediated transport > BART superfamily > BASS family > 2-keto acid transporter (BAT) (7); Solute transport > carrier-mediated transport > BART superfamily > BASS family > small solute transporter (BASS) (2)

Solute transport > carrier-mediated transport > BART superfamily > BASS family > 2-keto acid transporter (BAT) (7):
Duzib084G1296, Duzib132G0520, Duzib138G0240, Duzib187G0454, Duzib187G1914, Duzib205G1220, Duzib211G0104

Solute transport > carrier-mediated transport > BART superfamily > BASS family > small solute transporter (BASS) (2):
Duzib106G1045, Duzib128G0173
